Peptidoglycan biosynthesis in Paenibacillus timonensis
Subsystem of 225915.5 (emmamglass/ProbioticsAndWomensHealth), a genome-scale metabolic model of Paenibacillus timonensis. It holds 8 reactions and 22 genes.
The model file names no subsystems; reactions are grouped by the subsystem or pathway that their identifiers have in BiGG, VMH, KEGG or MetaCyc, so a group may be only a fragment of its pathway.
The model names genes by KEGG entries, such as pgm:PGRAT_22115. These are probably homologs, not this organism's own genes.

- Bactoprenyl diphosphate + H2O -> Undecaprenylphosphate + Phosphate + 2 H+ in the cytosol. Undecaprenyl-diphosphate phosphohydrolase (EC 3.6.1.27), encoded by pgm:PGRAT_22115 or pbut:DTO10_05960 or rst:ATY39_13505 or psed:DM292_00360 or bsj:UP17_19070 or rst:ATY39_13515 or plen:EIM92_19880 or plut:EI981_21185 or gym:GYMC10_0115.
- UDPMurAc(oyl-L-Ala-D-gamma-Glu-L-Lys-D-Ala-D-Ala) + Undecaprenylphosphate <-> MurAc(oyl-L-Ala-D-gamma-Glu-L-Lys-D-Ala-D-Ala)-diphospho- undecaprenol + UMP in the cytosol. Udpmurac(Oyl-L-Ala-D-Gamma-Glu-L-Lys-D-Ala-D-Ala):Undecaprenyl-Phosphate Phospho-N-Acetylmuramoyl-Pentapeptide-Transferase (EC 2.7.8.13), encoded by plen:EIM92_12575.
- Undecaprenylphosphate + UDP-N-acetylmuramoyl-L-alanyl-D-glutamyl-6-carboxy-L-lysyl-D-alanyl- D-alanine <-> UMP + Undecaprenyl-diphospho-N-acetylmuramoyl-L-alanyl-D-glutamyl-meso-2-6-diaminopimeloyl-D-alanyl-D-alanine in the cytosol. Udp-N-Acetylmuramoyl-L-Alanyl-Gamma-D-Glutamyl-Meso-2,6-Diaminopimeloyl-D-Alanyl-D-Alanine:Undecaprenyl-Phosphate Phospho-N-Acetylmuramoyl-Pentapeptide-Transferase (EC 2.7.8.13), encoded by plen:EIM92_12575.
- Undecaprenyl-diphospho-N-acetylmuramoyl-L-alanyl-D-glutamyl-meso-2-6-diaminopimeloyl-D-alanyl-D-alanine + UDP-N-acetylglucosamine <-> Undecaprenyl-diphospho-N-acetylmuramoyl--N-acetylglucosamine-L-ala-D-glu-meso-2-6-diaminopimeloyl-D-ala-D-ala + UDP in the cytosol. Udp-N-Acetyl-D-Glucosamine:Undecaprenyl-Diphospho-N-Acetylmuramoyl-L-Alanyl-Gamma-D-Glutamyl-Meso-2,6-Diaminopimeloyl-D-Alanyl-D-Alanine 4-Beta-N-Acetylglucosaminlytransferase (EC 2.4.1.227), encoded by plen:EIM92_12590 or lxy:O159_16300.
- MurAc(oyl-L-Ala-D-gamma-Glu-L-Lys-D-Ala-D-Ala)-diphospho- undecaprenol + UDP-N-acetylglucosamine <-> Undecaprenyl-diphospho-N-acetylmuramoyl-(N-acetylglucosamine)-L-alanyl-gamma-D-glutamyl-L-lysyl-D-alanyl-D-alanine + UDP in the cytosol. Udp-N-Acetyl-D-Glucosamine:N-Acetyl-Alpha-D-Muramyl(Oyl-L-Ala-Gamma-D-Glu-L-Lys-D-Ala-D-Ala)-Diphosphoundecaprenol 4-Beta-N-Acetylglucosaminlytransferase (EC 2.4.1.227), encoded by plen:EIM92_12590 or lxy:O159_16300.
- UDP-N-acetylmuramoyl-L-alanyl-D-glutamyl-L-lysine + ATP + Ala-Ala <-> UDP-N-acetylmuramoyl-L-alanyl-D-glutamyl-L-lysyl-D-alanyl-D-alanine + ADP + Phosphate + H+ in the cytosol. Udp-N-Acetylmuramoyl-L-Alanyl-D-Glutamyl-L-Lysine:Alanyl-D-Alanine Ligase (Adp-Forming) (EC 6.3.2.10), encoded by psyo:PB01_01875 or lyb:C3943_19730 or lpak:GDS87_09450 or hmo:HM1_1592 or spos:DV702_09960 or dsf:UWK_01734 or halk:CUU95_12670 or slac:SKTS_14590 or plut:EI981_08590 or lyz:DCE79_09165.
- ATP + L-Lysine + UDP-N-acetylmuramoyl-L-alanyl-D-glutamate -> UDP-N-acetylmuramoyl-L-alanyl-gamma-D-glutamyl-L-lysine + ADP + Phosphate + H+ in the cytosol. UDP-N-acetylmuramoyl-L-alanyl-D-glutamate:L-lysine ligase (EC 6.3.2.7), no gene assigned.
- UDP-N-acetylmuramoyl-L-alanyl-gamma-D-glutamyl-L-lysine + ATP + Ala-Ala -> UDPMurAc(oyl-L-Ala-D-gamma-Glu-L-Lys-D-Ala-D-Ala) + ADP + Phosphate + H+ in the cytosol. UDP-N-acetylmuramoyl-L-alanyl-D-glutamyl-L-lysine:alanyl-D-alanine (EC 6.3.2.10), no gene assigned.